Arachidonic acid metabolism - Paramacrobiotus metropolitanus
KEGG pathway pmeo00590
Organism: Paramacrobiotus metropolitanus (Eukaryotes > Animals > other Ecdysozoa > Tardigrades)
Derived from the reference map by orthology, which does not show that the pathway is active here.
Only part of this genome's gene assignments is listed here.
Class: Metabolism > Lipid metabolism

[Reactions]
  Phosphatidylcholine <=> Arachidonate. Phosphatidylcholine + H2O <=> 1-Acyl-sn-glycero-3-phosphocholine + Arachidonate (R01317, EC 3.1.1.4). Catalysed by calcium-independent phospholipase A2: 129586145, 129586944.
  Prostaglandin H2 <=> Prostaglandin E2 (R02265, EC 5.3.99.3). Catalysed by cytosolic prostaglandin-E synthase: 129583552.
  Prostaglandin E2 => Prostaglandin F2alpha. Prostaglandin F2alpha + NADP+ <=> Prostaglandin E2 + NADPH + H+ (R02581, EC 1.1.1.184, 1.1.1.189). Catalysed by carbonyl reductase 1: 129583559, 129599447, 129599448; carbonyl reductase 3: 129583534.
  Prostaglandin H2 <=> Prostaglandin D2 (R02266, EC 5.3.99.2). Catalysed by prostaglandin-H2 D-isomerase / glutathione transferase: 129587298, 129589922.
  Prostaglandin D2 => 11-epi-Prostaglandin F2alpha. 11-epi-Prostaglandin F2alpha + NADP+ <=> Prostaglandin D2 + H+ + NADPH (R02799, EC 1.1.1.188). Catalysed by aldo-keto reductase family 1 member C3: 129593135.
  Prostaglandin H2 <=> Thromboxane A2 (R02268, EC 5.3.99.5). Catalysed by thromboxane-A synthase: 129587781.
  15(S)-HPETE => (15S)-15-Hydroxy-5,8,11-cis-13-trans-eicosatetraenoate. 2 Glutathione + 15(S)-HPETE <=> Glutathione disulfide + (15S)-15-Hydroxy-5,8,11-cis-13-trans-eicosatetraenoate + H2O (R07035, EC 1.11.1.12). Catalysed by phospholipid-hydroperoxide glutathione peroxidase: 129588880.
  15(S)-HPETE <=> 15H-11,12-EETA (R07042, EC 1.14.14.1). Catalysed by cytochrome P450 family 2 subfamily J: 129584069, 129591781, 129600979.
  15H-11,12-EETA => 11,12,15-THETA. 15H-11,12-EETA + H2O <=> 11,12,15-THETA (R07044, EC 1.14.14.1). Catalysed by cytochrome P450 family 2 subfamily J: 129584069, 129591781, 129600979.
  15(S)-HPETE <=> 11H-14,15-EETA (R07043, EC 1.14.14.1). Catalysed by cytochrome P450 family 2 subfamily J: 129584069, 129591781, 129600979.
  11H-14,15-EETA => 11,14,15-THETA. 11H-14,15-EETA + H2O <=> 11,14,15-THETA (R07045, EC 1.14.14.1). Catalysed by cytochrome P450 family 2 subfamily J: 129584069, 129591781, 129600979.
  Arachidonate => 5(S)-HPETE. Arachidonate + Oxygen <=> 5(S)-HPETE (R01595, EC 1.13.11.34). Catalysed by arachidonate 5-lipoxygenase: 129593708.
  5(S)-HPETE => Leukotriene A4. 5(S)-HPETE <=> Leukotriene A4 + H2O (R03058, EC 1.13.11.34). Catalysed by arachidonate 5-lipoxygenase: 129593708.
  Leukotriene A4 => Leukotriene B4. Leukotriene A4 + H2O <=> Leukotriene B4 (R03057, EC 3.3.2.6). Catalysed by leukotriene-A4 hydrolase: 129587494.
  Leukotriene C4 => Leukotriene D4. Leukotriene C4 + H2O <=> Leukotriene D4 + L-Glutamate (R09875, EC 3.4.19.14). Catalysed by gamma-glutamyltranspeptidase / glutathione hydrolase / leukotriene-C4 hydrolase: 129586701, 129586823, 129586966, 129588658.
  5(S)-HPETE => 5(S)-HETE. 2 Glutathione + 5(S)-HPETE <=> Glutathione disulfide + 5(S)-HETE + H2O (R07034, EC 1.11.1.12). Catalysed by phospholipid-hydroperoxide glutathione peroxidase: 129588880.
  12(S)-HPETE => 12(S)-HETE. 2 Glutathione + 12(S)-HPETE <=> Glutathione disulfide + 12(S)-HETE + H2O (R13043, EC 1.11.1.12). Catalysed by phospholipid-hydroperoxide glutathione peroxidase: 129588880.
  Arachidonate => 19(S)-HETE. Arachidonate + [Reduced NADPH---hemoprotein reductase] + Oxygen <=> 19(S)-HETE + [Oxidized NADPH---hemoprotein reductase] + H2O (R07046, EC 1.14.14.1). Catalysed by cytochrome P450 family 2 subfamily J: 129584069, 129591781, 129600979.
  Arachidonate => 14,15-EET. Arachidonate + Oxygen + NADPH + H+ <=> 14,15-EET + NADP+ + H2O (R07048, EC 1.14.14.1). Catalysed by cytochrome P450 family 2 subfamily J: 129584069, 129591781, 129600979.
  Arachidonate => 11,12-EET. Arachidonate + Oxygen + NADPH + H+ <=> 11,12-EET + NADP+ + H2O (R07050, EC 1.14.14.1). Catalysed by cytochrome P450 family 2 subfamily J: 129584069, 129591781, 129600979.
  Arachidonate => 8,9-EET. Arachidonate + Oxygen + NADPH + H+ <=> 8,9-EET + NADP+ + H2O (R07051, EC 1.14.14.1). Catalysed by cytochrome P450 family 2 subfamily J: 129584069, 129591781, 129600979.
  Arachidonate => 5,6-EET. Arachidonate + Oxygen + NADPH + H+ <=> 5,6-EET + NADP+ + H2O (R07052, EC 1.14.14.1). Catalysed by cytochrome P450 family 2 subfamily J: 129584069, 129591781, 129600979.
